Hexose metabolism in Acrocarpospora macrocephala

Class: Carbohydrate metabolism. Proteins placed by automatic annotation (unreviewed entries).

Member: aldose 1-epimerase (EC 5.1.3.3). Genes: Amac_088460 (A0A5M3X546)
  alpha-D-glucose = beta-D-glucose [RHEA:10264]
